Lipoic acid metabolism - Skermania pinensis
KEGG pathway spin00785
Organism: Skermania pinensis (Prokaryotes > Bacteria > Actinomycetota > Skermania)
Projected from a reference pathway through KEGG orthologs, so not all of it need apply to this organism.
Class: Metabolism > Metabolism of cofactors and vitamins

## Pyruvate oxidation, pyruvate => acetyl-CoA (module M00307, complete in this genome)
1) Pyruvate + Thiamin diphosphate => 2-(alpha-Hydroxyethyl)thiamine diphosphate. Pyruvate + Thiamin diphosphate <=> 2-(alpha-Hydroxyethyl)thiamine diphosphate + CO2 (R00014, EC 1.2.4.1). Catalysed by pyruvate dehydrogenase E1 component: aceE (KV203_06420).
2) 2-(alpha-Hydroxyethyl)thiamine diphosphate + Enzyme N6-(lipoyl)lysine <=> [Dihydrolipoyllysine-residue acetyltransferase] S-acetyldihydrolipoyllysine + Thiamin diphosphate (R03270, EC 1.2.4.1). Catalysed by pyruvate dehydrogenase E1 component: aceE.
3) [Dihydrolipoyllysine-residue acetyltransferase] S-acetyldihydrolipoyllysine => Acetyl-CoA + Enzyme N6-(dihydrolipoyl)lysine. Acetyl-CoA + Enzyme N6-(dihydrolipoyl)lysine <=> CoA + [Dihydrolipoyllysine-residue acetyltransferase] S-acetyldihydrolipoyllysine (R02569, EC 2.3.1.12). Catalysed by pyruvate dehydrogenase E2 component (dihydrolipoyllysine-residue acetyltransferase): sucB (KV203_06710).
- Alternative to steps 1-3: Pyruvate => Acetyl-CoA. Pyruvate + CoA + NAD+ <=> Acetyl-CoA + CO2 + NADH + H+ (R00209, EC 1.2.1.104). Catalysed by pyruvate dehydrogenase E1 component: aceE; dihydrolipoyl dehydrogenase: lpdA (KV203_02415); pyruvate dehydrogenase E2 component (dihydrolipoyllysine-residue acetyltransferase): sucB.
4) Enzyme N6-(dihydrolipoyl)lysine <=> Enzyme N6-(lipoyl)lysine. Enzyme N6-(dihydrolipoyl)lysine + NAD+ <=> Enzyme N6-(lipoyl)lysine + NADH + H+ (R07618, EC 1.8.1.4). Catalysed by dihydrolipoyl dehydrogenase: lpdA.

## Lipoic acid biosynthesis, plants and bacteria, octanoyl-ACP => dihydrolipoyl-E2/H (module M00881, complete in this genome)
1) Octanoyl-[acp] => [Lipoyl-carrier protein E2]-N6-octanoyl-L-lysine. Octanoyl-[acp] + Lipoyl-carrier protein E2 <=> [Lipoyl-carrier protein E2]-N6-octanoyl-L-lysine + Acyl-carrier protein (R12427, EC 2.3.1.181). Catalysed by lipoyl(octanoyl) transferase: lipB (KV203_06695).
2) [Lipoyl-carrier protein E2]-N6-octanoyl-L-lysine => Enzyme N6-(dihydrolipoyl)lysine. [Lipoyl-carrier protein E2]-N6-octanoyl-L-lysine + [Fe-S] cluster scaffold protein carrying a [4Fe-4S]2+ cluster + 2 S-Adenosyl-L-methionine + 2 Reduced [2Fe-2S] ferredoxin + 8 H+ <=> Enzyme N6-(dihydrolipoyl)lysine + [Fe-S] cluster scaffold protein + 2 Hydrogen sulfide + 4 Fe2+ + 2 L-Methionine + 2 5'-Deoxyadenosine + 2 Oxidized [2Fe-2S] ferredoxin (R12423, EC 2.8.1.8). Catalysed by lipoyl synthase: lipA (KV203_06690).
3) From the substrate of step 1: Octanoyl-[acp] => [Glycine cleavage system H]-N6-octanoyl-L-lysine. Octanoyl-[acp] + Glycine cleavage system H <=> [Glycine cleavage system H]-N6-octanoyl-L-lysine + Acyl-carrier protein (R12428, EC 2.3.1.181). Catalysed by lipoyl(octanoyl) transferase: lipB.
4) [Glycine cleavage system H]-N6-octanoyl-L-lysine => Dihydrolipoylprotein. [Glycine cleavage system H]-N6-octanoyl-L-lysine + [Fe-S] cluster scaffold protein carrying a [4Fe-4S]2+ cluster + 2 S-Adenosyl-L-methionine + 2 Reduced [2Fe-2S] ferredoxin + 8 H+ <=> Dihydrolipoylprotein + [Fe-S] cluster scaffold protein + 2 Hydrogen sulfide + 4 Fe2+ + 2 L-Methionine + 2 5'-Deoxyadenosine + 2 Oxidized [2Fe-2S] ferredoxin (R12424, EC 2.8.1.8). Catalysed by lipoyl synthase: lipA.

## Glycine cleavage system (module M00621, complete in this genome)
1) Glycine + Lipoylprotein <=> [Protein]-S8-aminomethyldihydrolipoyllysine + CO2 (R03425, EC 1.4.4.2). Catalysed by glycine cleavage system P protein (glycine dehydrogenase): gcvP (KV203_10665).
2) [Protein]-S8-aminomethyldihydrolipoyllysine + Tetrahydrofolate <=> Dihydrolipoylprotein + 5,10-Methylenetetrahydrofolate + Ammonia (R04125, EC 2.1.2.10). Catalysed by glycine cleavage system T protein (aminomethyltransferase): gcvT (KV203_06720).
3) Dihydrolipoylprotein <=> Lipoylprotein. Dihydrolipoylprotein + NAD+ <=> Lipoylprotein + NADH + H+ (R03815, EC 1.8.1.4). Catalysed by dihydrolipoyl dehydrogenase: lpdA.
4) From the substrate of step 2: Glycine + Tetrahydrofolate => Ammonia + 5,10-Methylenetetrahydrofolate. Glycine + Tetrahydrofolate + NAD+ <=> 5,10-Methylenetetrahydrofolate + Ammonia + CO2 + NADH + H+ (R01221, EC 1.4.1.27). Catalysed by glycine cleavage system P protein (glycine dehydrogenase): gcvP; dihydrolipoyl dehydrogenase: lpdA; glycine cleavage system T protein (aminomethyltransferase): gcvT; glycine cleavage system H protein: gcvH (KV203_10690).

## Further reactions
- 2-Oxoglutarate + Thiamin diphosphate => 3-Carboxy-1-hydroxypropyl-ThPP. 2-Oxoglutarate + Thiamin diphosphate <=> 3-Carboxy-1-hydroxypropyl-ThPP + CO2 (R00621, EC 1.2.4.2). Catalysed by multifunctional 2-oxoglutarate metabolism enzyme: KV203_04470.
- 3-Carboxy-1-hydroxypropyl-ThPP + Enzyme N6-(lipoyl)lysine <=> [Dihydrolipoyllysine-residue succinyltransferase] S-succinyldihydrolipoyllysine + Thiamin diphosphate (R03316, EC 1.2.4.2). Catalysed by multifunctional 2-oxoglutarate metabolism enzyme: KV203_04470.
- [Dihydrolipoyllysine-residue succinyltransferase] S-succinyldihydrolipoyllysine => Succinyl-CoA + Enzyme N6-(dihydrolipoyl)lysine. Succinyl-CoA + Enzyme N6-(dihydrolipoyl)lysine <=> CoA + [Dihydrolipoyllysine-residue succinyltransferase] S-succinyldihydrolipoyllysine (R02570, EC 2.3.1.61). Catalysed by multifunctional 2-oxoglutarate metabolism enzyme: KV203_04470.

## Modules complete in this genome
- Glycine cleavage system (M00621)
- Pyruvate oxidation, pyruvate => acetyl-CoA (M00307)
- Lipoic acid biosynthesis, plants and bacteria, octanoyl-ACP => dihydrolipoyl-E2/H (M00881)
